Organism: Pteropus alecto. Proteins placed by automatic annotation (unreviewed entries).

Sub-pathway: FAD from FMN
Step 1 of 1: FAD synthase (EC 2.7.7.2). Genes: PAL_GLEAN10005436 (L5JWE6)
  FMN + ATP + H(+) = FAD + diphosphate [RHEA:17237]

Pathway: FAD biosynthesis (cofactor biosynthesis) in Pteropus alecto.
